Organism: Desulfofustis limnaeus PPLL, genome GCF_023169885.1 (Thermodesulfobacteriota); 11 of 14 orthologous groups of one pathway present.

- GlnS, Glutamyl-tRNA synthetase (COG0008; EC 6.1.1.17): DPPLL_RS09550 (WP_284154562.1, 497 aa), DPPLL_RS09555 (WP_284154563.1, 563 aa)
  tRNA(Glu) + L-glutamate + ATP = L-glutamyl-tRNA(Glu) + AMP + diphosphate
- HemA, Glutamyl-tRNA reductase (COG0373; EC 1.2.1.70): DPPLL_RS12000 (WP_284151427.1, 439 aa)
  (S)-4-amino-5-oxopentanoate + tRNA(Glu) + NADP(+) = L-glutamyl-tRNA(Glu) + NADPH + H(+)
- HemL, Glutamate-1-semialdehyde aminotransferase (COG0001; EC 5.4.3.8): DPPLL_RS00620 (WP_284152898.1, 430 aa)
  (S)-4-amino-5-oxopentanoate = 5-aminolevulinate
- HemB, Delta-aminolevulinic acid dehydratase (porphobilinogen synthase) (COG0113; EC 4.2.1.24): DPPLL_RS05195 (WP_284153749.1, 325 aa)
  2 5-aminolevulinate = porphobilinogen + 2 H2O + H(+)
- HemC, Porphobilinogen deaminase (COG0181; EC 2.5.1.61): DPPLL_RS18575 (WP_284152672.1, 311 aa)
  4 porphobilinogen + H2O = hydroxymethylbilane + 4 NH4(+)
- HemD, Uroporphyrinogen-III synthase (COG1587; EC 4.2.1.75): DPPLL_RS15915 (WP_284152167.1, 517 aa)
  hydroxymethylbilane = uroporphyrinogen III + H2O
- HemE, Uroporphyrinogen-III decarboxylase (COG0407; EC 4.1.1.37): DPPLL_RS04960 (WP_284153703.1, 341 aa)
  uroporphyrinogen III + 4 H(+) = coproporphyrinogen III + 4 CO2
- HemN, Coproporphyrinogen III oxidase, SAM-dependent (COG0635; EC 1.3.98.3): DPPLL_RS17265 (WP_284152427.1, 375 aa)
  coproporphyrinogen III + 2 S-adenosyl-L-methionine = protoporphyrinogen IX + 2 5'-deoxyadenosine + 2 L-methionine + 2 CO2
- HemY, Protoporphyrinogen IX oxidase (COG1232; EC 1.3.3.4): DPPLL_RS00010 (WP_284152779.1, 466 aa)
  protoporphyrinogen IX + 3 O2 = protoporphyrin IX + 3 H2O2
- HemH, Protoheme ferro-lyase (ferrochelatase) (COG0276; EC 4.99.1.1): DPPLL_RS02240 (WP_284153186.1, 327 aa)
- CysG2, Siroheme synthase (precorrin-2 oxidase/ferrochelatase domain) (COG1648; EC 1.3.1.76): DPPLL_RS12010 (WP_284151429.1, 245 aa)
  precorrin-2 + NAD(+) = sirohydrochlorin + NADH + 2 H(+)
Not found in this genome: HemF (COG0408), FldA (COG0716), HemJ (COG1981)

Pathway or system: Heme biosynthesis.
